L-kynurenine degradation in Flavobacterium croceum DSM 17960

Class: Amino-acid degradation. Proteins placed by automatic annotation (unreviewed entries).

Sub-pathway: L-alanine and anthranilate from L-kynurenine
Step 1 of 1: kynureninase (EC 3.7.1.3). Genes: kynU (Q361_10346, A0A2S4NA13)
  L-kynurenine + H2O = anthranilate + L-alanine + H(+) [RHEA:16813]
  3-hydroxy-L-kynurenine + H2O = 3-hydroxyanthranilate + L-alanine + H(+) [RHEA:25143]
